Protein homeostasis > ubiquitin-proteasome system > ubiquitin-fold protein conjugation > UFM conjugation > UFM-conjugation E2 protein
Trochodendron aralioides, MapMan bin assignment (PLAZA 5.0)

Identifier: 19.2.2.6.3
Parent bin: Protein homeostasis > ubiquitin-proteasome system > ubiquitin-fold protein conjugation > UFM conjugation

Genes assigned to this bin (3):
- TAR381G0934
- TAR381G1662
- TAR628G0115
